Streptomycin biosynthesis in Oleispira sp.
Subsystem of Oleispira_sp__MAG_01__testmultiplegenomes_RAST_fbamodel_SEED_model (TheMEMOLab/SalmonMicrobialGenomeAtlas_SMGA), a genome-scale metabolic model of Oleispira sp.. It holds 5 reactions and 7 genes.
The model file names no subsystems; reactions are grouped by the subsystem or pathway that their identifiers have in BiGG, VMH, KEGG or MetaCyc, so a group may be only a fragment of its pathway.

reaction | equation | compartment | EC | gene rule | PMID
rxn01675_c0: dTTP:alpha-D-glucose-1-phosphate thymidylyltransferase | Glucose-1-phosphate + TTP => PPi + dTDPglucose | cytosol_0 | 2.7.7.24 | Oleispira_sp._MAG_01__testmultiplegenomes.RAST.CDS.497 or Oleispira_sp._MAG_01__testmultiplegenomes.RAST.CDS.2971 | -
rxn01997_c0: dTDPglucose 4,6-hydro-lyase | dTDPglucose => H2O + dTDP-4-oxo-6-deoxy-D-glucose | cytosol_0 | 4.2.1.46 | Oleispira_sp._MAG_01__testmultiplegenomes.RAST.CDS.2972 | -
rxn02000_c0: dTDP-4-dehydro-6-deoxy-D-glucose 3,5-epimerase | dTDP-4-oxo-6-deoxy-D-glucose <=> dTDP-4-oxo-L-rhamnose | cytosol_0 | 5.1.3.13 | Oleispira_sp._MAG_01__testmultiplegenomes.RAST.CDS.2970 | -
rxn02003_c0: dTDP-6-deoxy-L-mannose:NADP+ 4-oxidoreductase | NADP + dTDP-rhamnose <=> NADPH + H+ + dTDP-4-oxo-L-rhamnose | cytosol_0 | 1.1.1.133 | Oleispira_sp._MAG_01__testmultiplegenomes.RAST.CDS.1730 or Oleispira_sp._MAG_01__testmultiplegenomes.RAST.CDS.2969 | -
rxn00883_c0: 1D myo Inositol 3 phosphate phosphohydrolase | H2O + Inositol 3-phosphate => Phosphate + L-Inositol | cytosol_0 | 3.1.3.25 | Oleispira_sp._MAG_01__testmultiplegenomes.RAST.CDS.1354 | -

Genes: Oleispira_sp._MAG_01__testmultiplegenomes.RAST.CDS.2970, Oleispira_sp._MAG_01__testmultiplegenomes.RAST.CDS.2972, Oleispira_sp._MAG_01__testmultiplegenomes.RAST.CDS.497, Oleispira_sp._MAG_01__testmultiplegenomes.RAST.CDS.2971, Oleispira_sp._MAG_01__testmultiplegenomes.RAST.CDS.1354, Oleispira_sp._MAG_01__testmultiplegenomes.RAST.CDS.1730, Oleispira_sp._MAG_01__testmultiplegenomes.RAST.CDS.2969